# Cytoskeleton organisation > microtubular network > microtubule Tubulin heterodimer formation > Augmin gamma-Tubulin Ring Complex recruiting complex > component AUG3

Organism: Setaria viridis
Source: MapMan bin assignment (PLAZA 5.0)

Genes assigned to this bin (2):
- LOC117842984 (AUGMIN subunit 3)
- LOC117852182 (AUGMIN subunit 3)

Identifier: 20.1.2.2.3
Parent bin: Cytoskeleton organisation > microtubular network > microtubule Tubulin heterodimer formation > Augmin gamma-Tubulin Ring Complex recruiting complex
